EMBL GEMs Catenovulum maritimum Q1: Amino Acid Metabolism
Organism: Catenovulum maritimum Q1
5 reactions and 5 genes.
The model file names no subsystems; reactions are grouped by the subsystem or pathway that their identifiers have in BiGG, VMH, KEGG or MetaCyc, so a group may be only a fragment of its pathway.

reaction | equation | compartment | EC | gene rule | PMID
ALAD_L: L-alanine dehydrogenase | L-Alanine + H2O + Nicotinamide adenine dinucleotide -> H+ + Nicotinamide adenine dinucleotide - reduced + Ammonium + Pyruvate | cytosol | 1.4.1.1 | WP_048695237.1 | -
CSPMDDH: Carboxyspermidine dehydrogenase | L-Aspartate 4-semialdehyde + H+ + Nicotinamide adenine dinucleotide phosphate - reduced + Putrescine -> H2O + Nicotinamide adenine dinucleotide phosphate + Carboxyspermidine | cytosol | 1.5.1.43 | WP_048694377.1 | -
CSPMDDC: Carboxynorspermidine decarboxylase | H+ + Carboxyspermidine -> CO2 + Spermidine | cytosol | 4.1.1.96 | WP_048694375.1 | -
ORNTAC: Ornithine transacetylase | N2-Acetyl-L-ornithine + L-Glutamate <-> N-Acetyl-L-glutamate + Ornithine | cytosol | 2.3.1.35 | WP_048689986.1 | -
STPT1: Phosphoserine:homoserine phosphotransferase | L-Homoserine + O-Phospho-L-serine -> O-Phospho-L-homoserine + L-Serine | cytosol | - | WP_048694302.1 | -

Genes: WP_048695237.1, WP_048694375.1, WP_048694377.1, WP_048689986.1, WP_048694302.1